Organism: Solanum lycopersicum

Ligands in cell-cell communication lists:
LOC104645933: listed by PlantPhoneDB; from orthologs
SlMMP1: listed by PlantPhoneDB; from orthologs
SlMMP2: listed by PlantPhoneDB; from orthologs

Receptor: K4CB82